EMBL GEMs Chelatococcus sambhunathii DSM 18167: Aromatic Compounds Degradation, B Ketoadipate pathway
Organism: Chelatococcus sambhunathii DSM 18167
8 reactions and 8 genes.
The model file names no subsystems; reactions are grouped by the subsystem or pathway that their identifiers have in BiGG, VMH, KEGG or MetaCyc, so a group may be only a fragment of its pathway.

1. 4 hydroxybenzoate NADPHoxygen oxidoreductase  3 hydroxylating (4HBHYOX), EC 1.14.13.33
   4-Hydroxybenzoate + H+ + Nicotinamide adenine dinucleotide phosphate - reduced + O2 → H2O + Nicotinamide adenine dinucleotide phosphate + 3,4-Dihydroxybenzoate  (cytosol)
   Genes: WP_055458935.1

2. Protocatechuate 3 4 dioxygenase (PCADYOX), EC 1.13.11.3
   O2 + 3,4-Dihydroxybenzoate → 2 H+ + Cis,cis-Butadiene-1,2,4-tricarboxylate  (cytosol)
   Genes: WP_055458931.1 and WP_055458932.1

3. MUCCY kt (MUCCY_kt), EC 5.5.1.2
   H+ + Cis,cis-Butadiene-1,2,4-tricarboxylate → 4-Carboxymuconolactone  (cytosol)
   Genes: WP_055458927.1

4. 4CMLCL kt (4CMLCL_kt), EC 4.1.1.44
   H+ + 4-Carboxymuconolactone → CO2 + 5-Oxo-4,5-dihydrofuran-2-acetate  (cytosol)
   Genes: WP_055458933.1

5. 3-oxoadipate enol-lactone hydrolase (OXOAEL), EC 3.1.1.24
   H2O + 5-Oxo-4,5-dihydrofuran-2-acetate → H+ + 3-Oxoadipate  (cytosol)
   Genes: WP_055457328.1

6. Dehydroshikimate dehydratase (DHSKDH), EC 4.2.1.118
   3-Dehydroshikimate → H2O + 3,4-Dihydroxybenzoate  (cytosol)
   Genes: WP_055458872.1

7. VanillinNAD oxidoreductase (VNDH), EC 1.2.1.67
   H2O + Nicotinamide adenine dinucleotide + Vanillin → 2 H+ + Nicotinamide adenine dinucleotide - reduced + Vanillate  (cytosol)
   Genes: WP_055458926.1

8. Vanillateoxygen oxidoreductase  demethylating (VNTDM), EC 1.14.13.82
   H+ + Nicotinamide adenine dinucleotide - reduced + O2 + Vanillate → Formaldehyde + H2O + Nicotinamide adenine dinucleotide + 3,4-Dihydroxybenzoate  (cytosol)

Genes: WP_055458933.1, WP_055458935.1, WP_055458872.1, WP_055458927.1, WP_055457328.1, WP_055458931.1, WP_055458932.1, WP_055458926.1